L-proline biosynthesis in Pseudomonas corrugata

Class: Amino-acid biosynthesis. Proteins placed by automatic annotation (unreviewed entries).

Sub-pathway: L-glutamate 5-semialdehyde from L-glutamate
Step 1 of 2: glutamate 5-kinase (EC 2.7.2.11). Genes: proB (ALQ77_05258, A0A3M3EIH0)
  L-glutamate + ATP = L-glutamyl 5-phosphate + ADP [RHEA:14877]
Step 2 of 2: glutamate-5-semialdehyde dehydrogenase (EC 1.2.1.41). Genes: proA (ALQ77_04440, A0A3M3ESG1)
  L-glutamate 5-semialdehyde + phosphate + NADP(+) = L-glutamyl 5-phosphate + NADPH + H(+) [RHEA:19541]

Sub-pathway: L-proline from L-glutamate 5-semialdehyde
Step 1 of 1: pyrroline-5-carboxylate reductase (EC 1.5.1.2). Genes: proC (ALQ77_03720, A0A3M3ES12), proC (ALQ77_02640, A0A3M3EU16)
  L-proline + NADP(+) = (S)-1-pyrroline-5-carboxylate + NADPH + 2 H(+) [RHEA:14109]
  L-proline + NAD(+) = (S)-1-pyrroline-5-carboxylate + NADH + 2 H(+) [RHEA:14105]
